Protein homeostasis > proteolysis > protease inhibitor activities > Cystatin protease inhibitor
Solanum tuberosum, MapMan bin assignment (PLAZA 5.0)

Identifier: 19.4.6.5
Parent bin: Protein homeostasis > proteolysis > protease inhibitor activities

Genes assigned to this bin (11):
LOC102585811 LOC102591337 LOC102592439 LOC102598989 LOC102601109 LOC107060494 LOC107060495 PGSC0003DMG400005921 PGSC0003DMG400005950 PGSC0003DMG400013283 PGSC0003DMG400026899
